FAD biosynthesis in Halorientalis regularis

Class: Cofactor biosynthesis. Proteins placed by automatic annotation (unreviewed entries).

Sub-pathway: FAD from FMN
Step 1 of 1: FAD synthase (EC 2.7.7.2). Genes: ribL (SAMN05216218_110173, A0A1G7PKP7)
  FMN + ATP + H(+) = FAD + diphosphate [RHEA:17237]
